A KEGG organism pathway
Organism: Kutzneria buriramensis (Prokaryotes > Bacteria > Actinomycetota > Kutzneria)
Derived from the reference map by orthology, which does not show that the pathway is active here.
Only part of this genome's gene assignments is listed here.

Reaction sequence 1 (genes listed for only part of it):
Step 1: L-Aspartate => Iminoaspartate. Reaction R00481 or R07410 or R07407.
Step 2: Iminoaspartate => Quinolinate. Quinolinate + 2 H2O + Orthophosphate <=> Iminoaspartate + Glycerone phosphate (R04292, EC 2.5.1.72). Catalysed by quinolinate synthase: nadA (Q4V65_34530).
Step 3: Quinolinate => Nicotinate D-ribonucleotide. Nicotinate D-ribonucleotide + Diphosphate + CO2 <=> Quinolinate + 5-Phospho-alpha-D-ribose 1-diphosphate (R03348, EC 2.4.2.19). Catalysed by nicotinate-nucleotide pyrophosphorylase (carboxylating): nadC (Q4V65_34540).
Step 4: Nicotinate D-ribonucleotide <=> Deamino-NAD+. ATP + Nicotinate D-ribonucleotide <=> Diphosphate + Deamino-NAD+ (R03005, EC 2.7.7.18). Catalysed by nicotinate-nucleotide adenylyltransferase: nadD (Q4V65_16060).
Step 5: Deamino-NAD+ => NAD+. ATP + Deamino-NAD+ + Ammonia <=> AMP + Diphosphate + NAD+ (R00189, EC 6.3.1.5). Catalysed by NAD+ synthase: nadE (Q4V65_45505).

Further reactions:
* Deamino-NAD+ => Nicotinate D-ribonucleotide. Deamino-NAD+ + H2O <=> AMP + Nicotinate D-ribonucleotide (R03004, EC 3.6.1.22). Catalysed by NAD+ diphosphatase: nudC (Q4V65_20910), nudC (Q4V65_36420).
* NAD+ => Nicotinamide D-ribonucleotide. NAD+ + H2O <=> AMP + Nicotinamide D-ribonucleotide (R00103, EC 3.6.1.22). Catalysed by NAD+ diphosphatase: nudC.
* Nicotinamide D-ribonucleotide <=> NAD+. ATP + Nicotinamide D-ribonucleotide <=> Diphosphate + NAD+ (R00137, EC 2.7.7.18). Catalysed by nicotinate-nucleotide adenylyltransferase: nadD.
* NAD+ <=> NADP+. NADPH + NAD+ <=> NADP+ + NADH (R00112, EC 1.6.1.1). Catalysed by NAD(P) transhydrogenase: sthA (Q4V65_33055).
* NAD+ <=> NADP+. NADPH + NAD+ + H+ <=> NADP+ + NADH + H+ (R13176, EC 7.1.1.1). Catalysed by proton-translocating NAD(P)+ transhydrogenase subunit beta: pntB (Q4V65_41730).

Name of this pathway: Nicotinate and nicotinamide metabolism - Kutzneria buriramensis
KEGG pathway kbr00760
Class: Metabolism > Metabolism of cofactors and vitamins
